# Predicted complex CCDC89-CEP44-KIF20B-SHTN1 and others
Organism: Homo sapiens
Complex Portal accession: CPX-16187

Components:
SHTN1 (Shootin-1, UniProt A0MZ66)
TPTE2 (Phosphatidylinositol 3,4,5-trisphosphate 3-phosphatase TPTE2, UniProt Q6XPS3)
CCDC89 (Coiled-coil domain-containing protein 89, UniProt Q8N998)
KIF20B (Kinesin-like protein KIF20B, UniProt Q96Q89)
CEP44 (Centrosomal protein of 44 kDa, UniProt Q9C0F1)

hu.MAP: huMAP3_10738.1
Evidence: machine learning method evidence used in automatic assertion (ECO:0008004)